Organism: Tsukamurella asaccharolytica. Proteins placed by automatic annotation (unreviewed entries).

Sub-pathway: GMP from XMP (L-Gln route)
Step 1 of 1: GMP synthase (glutamine-hydrolyzing) (EC 6.3.5.2). Genes: guaA (FK529_11850, A0A5C5R8B7)
  XMP + L-glutamine + ATP + H2O = GMP + L-glutamate + AMP + diphosphate + 2 H(+) [RHEA:11680]

Pathway: GMP biosynthesis (purine metabolism) in Tsukamurella asaccharolytica.
